Organism: Haloterrigena alkaliphila. Proteins placed by automatic annotation (unreviewed entries).

Sub-pathway: 4-methyl-5-(2-phosphoethyl)-thiazole from 5-(2-hydroxyethyl)-4-methylthiazole
Step 1 of 1: hydroxyethylthiazole kinase (EC 2.7.1.50). Genes: thiM (J0X25_07685, A0A8A2VS10)
  5-(2-hydroxyethyl)-4-methylthiazole + ATP = 4-methyl-5-(2-phosphooxyethyl)-thiazole + ADP + H(+) [RHEA:24212]

Sub-pathway: thiamine phosphate from 4-amino-2-methyl-5-diphosphomethylpyrimidine and 4-methyl-5-(2-phosphoethyl)-thiazole
Step 1 of 1: thiamine phosphate synthase (EC 2.5.1.3). Genes: thiE (J0X25_07680, A0A8A2VJP1)
  2-[(2R,5Z)-2-carboxy-4-methylthiazol-5(2H)-ylidene]ethyl phosphate + 4-amino-2-methyl-5-(diphosphooxymethyl)pyrimidine + 2 H(+) = thiamine phosphate + CO2 + diphosphate [RHEA:47844]
  2-(2-carboxy-4-methylthiazol-5-yl)ethyl phosphate + 4-amino-2-methyl-5-(diphosphooxymethyl)pyrimidine + 2 H(+) = thiamine phosphate + CO2 + diphosphate [RHEA:47848]
  4-methyl-5-(2-phosphooxyethyl)-thiazole + 4-amino-2-methyl-5-(diphosphooxymethyl)pyrimidine + H(+) = thiamine phosphate + diphosphate [RHEA:22328]

Sub-pathway: thiamine diphosphate from thiamine phosphate
Step 1 of 1: thiamine-phosphate kinase (EC 2.7.4.16). Genes: thiL (J0X25_05135, A0A8A2VFQ5)
  thiamine phosphate + ATP = thiamine diphosphate + ADP [RHEA:15913]

Not placed at a step:
Member: tRNA uracil 4-sulfurtransferase (EC 2.8.1.4). Genes: thiI (J0X25_15020, A0A8A2V9I2)
  [ThiI sulfur-carrier protein]-S-sulfanyl-L-cysteine + a uridine in tRNA + 2 reduced [2Fe-2S]-[ferredoxin] + ATP + H(+) = [ThiI sulfur-carrier protein]-L-cysteine + a 4-thiouridine in tRNA + 2 oxidized [2Fe-2S]-[ferredoxin] + AMP + diphosphate [RHEA:24176]
  [ThiS sulfur-carrier protein]-C-terminal Gly-Gly-AMP + S-sulfanyl-L-cysteinyl-[cysteine desulfurase] + AH2 = [ThiS sulfur-carrier protein]-C-terminal-Gly-aminoethanethioate + L-cysteinyl-[cysteine desulfurase] + A + AMP + 2 H(+) [RHEA:43340]
Member: phosphomethylpyrimidine synthase (EC 4.1.99.17). Genes: thiC (J0X25_13520, A0A8A2VCG8)
  5-amino-1-(5-phospho-beta-D-ribosyl)imidazole + S-adenosyl-L-methionine = 4-amino-2-methyl-5-(phosphooxymethyl)pyrimidine + CO + 5'-deoxyadenosine + formate + L-methionine + 3 H(+) [RHEA:24840]
Member: sulfide-dependent adenosine diphosphate thiazole synthase (EC 2.4.2.59). Genes: thi4 (J0X25_14155, A0A8A2VCV2)
  hydrogen sulfide + glycine + NAD(+) = ADP-5-ethyl-4-methylthiazole-2-carboxylate + nicotinamide + 3 H2O + H(+) [RHEA:55704]

Pathway: thiamine diphosphate biosynthesis (cofactor biosynthesis) in Haloterrigena alkaliphila.
